Organism: Gloeobacter kilaueensis JS1. Proteins placed by automatic annotation (unreviewed entries).

Member: beta-ketoacyl-[acyl-carrier-protein] synthase III (EC 2.3.1.180); branched-chain beta-ketoacyl-[acyl-carrier-protein] synthase (EC 2.3.1.300). Genes: fabH (GKIL_0204, U5QC71)
  malonyl-[ACP] + acetyl-CoA + H(+) = 3-oxobutanoyl-[ACP] + CO2 + CoA [RHEA:12080]
  2-methylpropanoyl-CoA + malonyl-[ACP] + H(+) = 4-methyl-3-oxopentanoyl-[ACP] + CO2 + CoA [RHEA:42268]
  3-methylbutanoyl-CoA + malonyl-[ACP] + H(+) = 5-methyl-3-oxohexanoyl-[ACP] + CO2 + CoA [RHEA:42272]
  (2S)-2-methylbutanoyl-CoA + malonyl-[ACP] + H(+) = (4S)-4-methyl-3-oxohexanoyl-[ACP] + CO2 + CoA [RHEA:42276]
Member: 3-oxoacyl-[acyl-carrier-protein] reductase (EC 1.1.1.100). Genes: fabG (GKIL_2507, U5QIN6)
  a (3R)-hydroxyacyl-[ACP] + NADP(+) = a 3-oxoacyl-[ACP] + NADPH + H(+) [RHEA:17397]
Member: beta-ketoacyl-[acyl-carrier-protein] synthase I (EC 2.3.1.41); beta-ketoacyl-[acyl-carrier-protein] synthase II (EC 2.3.1.179). Genes: fabF (GKIL_3986, U5QMK1)
  a fatty acyl-[ACP] + malonyl-[ACP] + H(+) = a 3-oxoacyl-[ACP] + holo-[ACP] + CO2 [RHEA:22836]
  (9Z)-hexadecenoyl-[ACP] + malonyl-[ACP] + H(+) = 3-oxo-(11Z)-octadecenoyl-[ACP] + holo-[ACP] + CO2 [RHEA:55040]
Other members. Genes: accB (GKIL_2500, U5QII8), acpP (GKIL_3572, U5QLT5)

Pathway: fatty acid biosynthesis (lipid metabolism) in Gloeobacter kilaueensis JS1.
